Cell cycle organisation > mitosis and meiosis > sister chromatid separation > cohesin loading > SCC2-SCC4 adherin complex > adherin (SCC4)
Musa acuminata, MapMan bin assignment (PLAZA 5.0)

Identifier: 13.3.4.2.1.2
Parent bin: Cell cycle organisation > mitosis and meiosis > sister chromatid separation > cohesin loading > SCC2-SCC4 adherin complex

Genes assigned to this bin (1):
- Ma09_g07070
